Gap junction - Tauraco erythrolophus (red-crested turaco)
KEGG pathway teo04540
Organism: Tauraco erythrolophus (red-crested turaco) (Eukaryotes > Animals > Birds > other Neoaves)
Genes are placed on KEGG's reference pathway by orthology. The organism may not use every step.
Only part of this genome's gene assignments is listed here.
Class: Cellular Processes > Cellular community - eukaryotes

## Interactions and regulation (reference wiring, genes placed by orthology)
* Key: -> activation, -| inhibition, => induced expression, =| repressed expression, --- binding, -+- dissociation, ..> indirect effect, -/- lost interaction, ... state change.
* LPAR1 is linked to 1-Acyl-sn-glycerol 3-phosphate (relation type not given)
* LPAR1 -> GNAI1 group (GNAI1, GNAI3, GNAI2, 104379622 [GNAI])
* GNAI1 group -> HRAS/KRAS/NRAS
* HRAS/KRAS/NRAS -> RAF1
* RAF1 -> MAP2K1/MAP2K2
* MAP2K1/MAP2K2 -> MAPK1
* MAPK1 -| GJA1/GJD2 (phosphorylation)
* GJA1/GJD2 --- GJA1/GJD2; TJP1
* GJA1 --- GJA1
* EGF group (EGF, PDGFA, PDGFB, PDGFC, PDGFD) -> EGFR/PDGFRA/PDGFRB
* EGFR/PDGFRA/PDGFRB -> GRB2; SRC
* GRB2 -> SOS1/SOS2
* SOS1/SOS2 -> HRAS/KRAS/NRAS
* SRC -> MAP3K2
* SRC ..> GJA1/GJD2
* MAP3K2 -> MAP2K5
* CSNK1D -> GJA1 (phosphorylation)
* GJA1 --- TUBA8 group (TUBA8, 104372533 [TUBA], 104380588 [TUBA], 104384071 [TUBA]); TUBB3 group (TUBB3, TUBB1, TUBB6, TUBB4B)
* CDK1 -| GJA1/GJD2 (phosphorylation)
* DRD1 is linked to Dopamine (relation type not given)
* DRD1 -> GNAS
* GNAS -> ADCY1 group (ADCY1, ADCY3, ADCY7, ADCY8, ADCY9)
* ADCY1 group is linked to PRKACB via 3',5'-Cyclic AMP
* PRKACB ..> GJA1/GJD2
* DRD2 is linked to Dopamine (relation type not given)
* DRD2 -> GNAI1 group
* GNAI1 group -| ADCY1 group
* HTR2B/HTR2A/HTR2C is linked to Serotonin (relation type not given)
* HTR2B/HTR2A/HTR2C -> GNA11
* GNA11 -> PLCB1/PLCB2/PLCB4
* PLCB1/PLCB2/PLCB4 is linked to PRKCA/PRKCB via Diacylglycerol
* PLCB1/PLCB2/PLCB4 is linked to ITPR1/ITPR2/ITPR3 via D-myo-Inositol 1,4,5-trisphosphate
* PRKCA/PRKCB ..> GJA1/GJD2
* ITPR1/ITPR2/ITPR3 is linked to PRKCA/PRKCB via Calcium cation
* GRM1 is linked to L-Glutamate (relation type not given)
* GRM1 -> GNA11
* GUCY1A2 group (GUCY1A2, GUCY1A1, GUCY1B1, 104374761 [GUCY1B]) is linked to Nitric oxide (relation type not given)

## Genes
* CDK1 (104373096): cyclin-dependent kinase 1 isoform X1 [K02087; EC 2.7.11.22, 2.7.11.23]
* PRKCA (104375480): protein kinase C alpha type [K02677; EC 2.7.11.13]
* HRAS (104373936): GTPase HRas [K02833]
* SOS1 (104372672): son of sevenless [K03099]
* SOS2 (104381620): son of sevenless [K03099]
* DRD1 (104381644): D(1A) dopamine receptor [K04144]
* DRD2 (104373202): dopamine receptor D2 [K04145]
* HTR2B (104372371): 5-hydroxytryptamine receptor 2B [K04157]
* HTR2A (104375207): 5-hydroxytryptamine receptor 2A [K04157]
* HTR2C (104382709): 5-hydroxytryptamine receptor 2C [K04157]
* LPAR1 (104381642): lysophosphatidic acid receptor 1 [K04289]
* PRKACB (104370618): cAMP-dependent protein kinase catalytic subunit beta isoform X1 [K04345; EC 2.7.11.11]
* EGF (104375183): pro-epidermal growth factor [K04357]
* PDGFA (104373725): platelet-derived growth factor subunit A [K04359]
* EGFR (104379087): epidermal growth factor receptor [K04361; EC 2.7.10.1]
* PDGFRA (104374063): platelet-derived growth factor receptor alpha [K04363; EC 2.7.10.1]
* GRB2 (104381300): growth factor receptor-bound protein 2 isoform X1 [K04364]
* RAF1 (104377130): RAF proto-oncogene serine/threonine-protein kinase [K04366; EC 2.7.11.1]
* MAP2K1 (104376605): LOW QUALITY PROTEIN: dual specificity mitogen-activated protein kinase kinase 1 [K04368; EC 2.7.12.2]
* MAP2K2 (104376146): LOW QUALITY PROTEIN: dual specificity mitogen-activated protein kinase kinase 2-like [K04369; EC 2.7.12.2]
* MAPK1 (104379055): LOW QUALITY PROTEIN: mitogen-activated protein kinase 1-like [K04371; EC 2.7.11.24]
* MAP3K2 (104379869): mitogen-activated protein kinase kinase kinase 2 [K04420; EC 2.7.11.25]
* MAP2K5 (104379585): dual specificity mitogen-activated protein kinase kinase 5 [K04463; EC 2.7.12.2]
* GRM1 (104383678): metabotropic glutamate receptor 1 [K04603]
* GNAI1 (104374189): guanine nucleotide-binding protein G(i) subunit alpha-1 isoform X1 [K04630]
* GNAI3 (104375801): guanine nucleotide-binding protein G(k) subunit alpha-like [K04630]
* 104379622: guanine nucleotide-binding protein G(k) subunit alpha-like [K04630]
* GNAI2 (104380786): guanine nucleotide-binding protein G(i) subunit alpha-2 [K04630]
* GNAS (104384533): guanine nucleotide-binding protein G(s) subunit alpha isoforms short isoform X1 [K04632]
* GNA11 (104376190): guanine nucleotide-binding protein subunit alpha-11 isoform X1 [K04635]
* ITPR1 (104377352): inositol 1,4,5-trisphosphate receptor type 1 isoform X1 [K04958]
* ITPR2 (104374801): inositol 1,4,5-triphosphate receptor type 2 [K04959]
* ITPR3 (104378141): inositol 1,4,5-trisphosphate receptor type 3 [K04960]
* PDGFRB (104377141): platelet-derived growth factor receptor beta [K05089; EC 2.7.10.1]
* PDGFC (104379972): platelet-derived growth factor C [K05450]
* PDGFD (104382755): platelet-derived growth factor D [K05450]
* TJP1 (104375549): tight junction protein 1 [K05701]
* SRC (104378360): proto-oncogene tyrosine-protein kinase Src [K05704; EC 2.7.10.2]
* PLCB1 (104373337): LOW QUALITY PROTEIN: 1-phosphatidylinositol 4,5-bisphosphate phosphodiesterase beta-1-like [K05858; EC 3.1.4.11]
* PLCB2 (104376224): 1-phosphatidylinositol 4,5-bisphosphate phosphodiesterase beta-2 [K05858; EC 3.1.4.11]
* PLCB4 (104378121): 1-phosphatidylinositol 4,5-bisphosphate phosphodiesterase beta-4 isoform X1 [K05858; EC 3.1.4.11]
* GJA1 (104371429): gap junction alpha-1 protein [K07372]
* GJD2 (104384363): gap junction delta-2 protein [K07373]
* 104372533: tubulin alpha-8 chain [K07374]
* TUBA8 (104380587): tubulin alpha-8 chain [K07374]
* 104380588: LOW QUALITY PROTEIN: tubulin alpha-8 chain-like [K07374]
* 104384071: LOW QUALITY PROTEIN: tubulin alpha-3 chain-like [K07374]
* TUBB3 (104375707): tubulin beta-7 chain [K07375]
* TUBB1 (104380538): tubulin beta-6 chain isoform X1 [K07375]
* TUBB6 (104382548): tubulin beta-6 chain [K07375]
* TUBB4B (104383645): tubulin beta-4B chain [K07375]
* KRAS (104373851): GTPase KRas isoform X1 [K07827]
* NRAS (104381249): GTPase NRas [K07828]
* ADCY1 (104371857): adenylate cyclase type 1 [K08041; EC 4.6.1.1]
* ADCY3 (104381100): LOW QUALITY PROTEIN: adenylate cyclase type 3 [K08043; EC 4.6.1.1]
* ADCY7 (104371518): adenylate cyclase type 7 [K08047; EC 4.6.1.1]
* ADCY8 (104376345): adenylate cyclase type 8 [K08048; EC 4.6.1.1]
* ADCY9 (104373465): adenylate cyclase type 9 [K08049; EC 4.6.1.1]
* CSNK1D (104383424): casein kinase I isoform delta isoform X1 [K08959; EC 2.7.11.1]
* GUCY1A2 (104376322): guanylate cyclase soluble subunit alpha-2 [K12318; EC 4.6.1.2]
* GUCY1A1 (104381221): guanylate cyclase soluble subunit alpha-3 [K12318; EC 4.6.1.2]
* 104374761: guanylate cyclase soluble subunit beta-2-like [K12319; EC 4.6.1.2]
* GUCY1B1 (104376171): guanylate cyclase soluble subunit beta-1 [K12319; EC 4.6.1.2]
* PDGFB (104378230): platelet-derived growth factor subunit B [K17386]
* PRKCB (104384465): protein kinase C beta type [K19662; EC 2.7.11.13]
